AGORA2 Parabacteroides distasonis ERR1204048: Lipopolysaccharide biosynthesis
Organism: Parabacteroides distasonis ERR1204048
30 reactions and 14 genes.
Reactions are grouped by the subsystem they have in other AGORA2 strains.

1. 3-deoxy-D-manno-octulosonic-acid 8-phosphate synthease, reversible, EC 2.5.1.55
   D-Arabinose 5-phosphate + H2O + Phosphoenolpyruvate <=> 3-Deoxy-D-manno-octulosonate 8-phosphate + phosphate  (cytoplasm)
   Genes: ERR1204048.contigs.RAST.CDS.248

2. 3-deoxy-manno-octulosonate-8-phosphatase, EC 3.1.3.45
   H2O + 3-Deoxy-D-manno-octulosonate 8-phosphate => 3-Deoxy-D-manno-2-octulosonate + phosphate  (cytoplasm)
   Genes: ERR1204048.contigs.RAST.CDS.2606

3. 3-deoxy-manno-octulosonate cytidylyltransferase, EC 2.7.7.38
   CTP + 3-Deoxy-D-manno-2-octulosonate => CMP-3-deoxy-D-manno-octulosonate + Diphosphate  (cytoplasm)
   Genes: ERR1204048.contigs.RAST.CDS.3197 or ERR1204048.contigs.RAST.CDS.1973

4. 3-deoxy-D-manno-octulosonic acid transferase, EC 2.4.99.13
   CMP-3-deoxy-D-manno-octulosonate + KDO-lipid IV(A) <=> CMP + H+ + KDO(2)-lipid IV(A)  (cytoplasm)
   Genes: ERR1204048.contigs.RAST.CDS.3103

5. Endotoxin Synthesis (lauroyl transferase), EC 2.3.1.-
   Dodecanoyl-ACP (n-C12:0ACP) + KDO(2)-lipid IV(A) => acyl carrier protein + KDO(2)-lipid IV(A) with laurate  (cytoplasm)
   Genes: ERR1204048.contigs.RAST.CDS.3566

6. Endotoxin Synthesis (myristoyl transferase), EC 2.3.1.-
   KDO(2)-lipid IV(A) with laurate + Myristoyl-ACP (n-C14:0ACP) => acyl carrier protein + KDO(2)-lipid (A)  (cytoplasm)

7. heptosyltransferase I (LPS core synthesis), EC 2.4.1.-
   ADP-L-glycero-D-manno-heptose + KDO(2)-lipid (A) => ADP + H+ + heptosyl-kdo2-lipidA  (cytoplasm)

8. heptosyltransferase II (LPS core synthesis), EC 2.4.1.-
   ADP-L-glycero-D-manno-heptose + heptosyl-kdo2-lipidA => ADP + H+ + heptosyl-heptosyl-kdo2-lipidA  (cytoplasm)

9. LPS heptose kinase I (LPS core synthesis), EC 2.7.1.166
   ATP + heptosyl-heptosyl-kdo2-lipidA => ADP + H+ + phospho-heptosyl-heptosyl-kdo2-lipidA  (cytoplasm)

10. heptosyltransferase III (LPS core synthesis), EC 2.4.1.-
   ADP-L-glycero-D-manno-heptose + phospho-heptosyl-heptosyl-kdo2-lipidA => ADP + H+ + heptosyl-phospho-heptosyl-heptosyl-kdo2-lipidA  (cytoplasm)

11. LPS heptose kinase II (LPS core synthesis), EC 2.7.1.167
   ATP + heptosyl-phospho-heptosyl-heptosyl-kdo2-lipidA => ADP + H+ + phospho-heptosyl-phospho-heptosyl-heptosyl-kdo2-lipidA  (cytoplasm)

12. 3-deoxy-D-manno-octulosonic acid transferase III (LPS core biosynthesis), EC 2.4.99.12
   CMP-3-deoxy-D-manno-octulosonate + phospho-heptosyl-phospho-heptosyl-heptosyl-kdo2-lipidA => CMP + H+ + kdo-phospho-heptosyl-phospho-heptosyl-heptosyl-kdo2-lipidA  (cytoplasm)

13. rhamnosyltransferase I (LPS core biosynthesis), EC 2.4.1.-
   dTDP-L-rhamnose + kdo-phospho-heptosyl-phospho-heptosyl-heptosyl-kdo2-lipidA => dTDP + H+ + inner core oligosaccharide lipid A (E coli)  (cytoplasm)

14. glucosyltransferase I (LPS core synthesis), EC 2.4.1.-
   inner core oligosaccharide lipid A (E coli) + UDPglucose => glucosyl-inner core oligosaccharide lipid A + H+ + UDP  (cytoplasm)

15. galactosyltransferase I (LPS core synthesis), EC 2.4.1.-
   glucosyl-inner core oligosaccharide lipid A + UDPglucose => galactosyl-glucosyl-inner core oligosaccharide lipid A + H+ + UDP  (cytoplasm)

16. glucosyltransferase II (LPS core synthesis), EC 2.4.1.-
   galactosyl-glucosyl-inner core oligosaccharide lipid A + UDPglucose => glucosyl-galactosyl-glucosyl-inner core oligosaccharide lipid A + H+ + UDP  (cytoplasm)

17. glucosyltransferase III (LPS core synthesis), EC 2.4.1.-
   glucosyl-galactosyl-glucosyl-inner core oligosaccharide lipid A + UDPglucose => glucosyl-glucosyl-galactosyl-glucosyl-inner core oligosaccharide lipid A + H+ + UDP  (cytoplasm)

18. heptosyltransferase IV (LPS core synthesis), EC 2.4.1.56
   ADP-L-glycero-D-manno-heptose + glucosyl-glucosyl-galactosyl-glucosyl-inner core oligosaccharide lipid A => ADP + core oligosaccharide lipid A + H+  (cytoplasm)

19. 3-deoxy-D-manno-octulosonic acid transferase, EC 2.4.99.12
   CMP-3-deoxy-D-manno-octulosonate + 2,3,23-Tetrakis(beta-hydroxymyristoyl)-D-glucosaminyl-1,6-beta-D-glucosamine 1,4-bisphosphate => CMP + H+ + KDO-lipid IV(A)  (cytoplasm)
   Genes: ERR1204048.contigs.RAST.CDS.3103

20. sedoheptulose 7-phosphate isomerase (reversible), EC 5.3.1.-
   Sedoheptulose 7-phosphate <=> D-Glycero-D-manno-heptose 7-phosphate  (cytoplasm)

21. D-glycero-D-manno-heptose 7-phosphate kinase, EC 2.7.1.167, 2.7.7.70
   ATP + D-Glycero-D-manno-heptose 7-phosphate => ADP + D-Glycero-D-manno-heptose 1,7-bisphosphate + H+  (cytoplasm)

22. D-glycero-D-manno-heptose 1,7-bisphosphate phosphatase, EC 3.1.3.82, 3.1.3.83
   D-Glycero-D-manno-heptose 1,7-bisphosphate + H2O => D-Glycero-D-manno-heptose 1-phosphate + phosphate  (cytoplasm)
   Genes: ERR1204048.contigs.RAST.CDS.1280

23. D-glycero-D-manno-hepose 1-phosphate adenyltransferase, EC 2.7.1.167, 2.7.7.70
   ATP + D-Glycero-D-manno-heptose 1-phosphate + H+ => ADP-D-glycero-D-manno-heptose + Diphosphate  (cytoplasm)

24. ADP-D-glycero-D-manno-heptose epimerase, EC 5.1.3.20
   ADP-D-glycero-D-manno-heptose => ADP-L-glycero-D-manno-heptose  (cytoplasm)

25. dTDP-4-dehydrorhamnose reductase, reversible, EC 1.1.1.133
   dTDP-4-dehydro-6-deoxy-L-mannose(2-) + H+ + NADPH <=> dTDP-L-rhamnose + NADP+  (cytoplasm)
   Genes: ERR1204048.contigs.RAST.CDS.1162 or ERR1204048.contigs.RAST.CDS.1834 or ERR1204048.contigs.RAST.CDS.4730

26. UDP-3-O-acetylglucosamine deacetylase, EC 3.5.1.108
   H2O + UDP-3-O-(3-hydroxytetradecanoyl)-N-acetylglucosamine => Acetate + UDP-3-O-(3-hydroxytetradecanoyl)-D-glucosamine  (cytoplasm)

27. UDP-3-O-(3-hydroxymyristoyl)glucosamine acyltransferase, EC 2.3.1.191
   (R)-3-Hydroxytetradecanoyl-[acyl-carrier protein] + UDP-3-O-(3-hydroxytetradecanoyl)-D-glucosamine => acyl carrier protein + H+ + UDP-2,3-bis(3-hydroxytetradecanoyl)glucosamine  (cytoplasm)
   Genes: ERR1204048.contigs.RAST.CDS.287

28. Lipid A disaccaride synthase, EC 2.4.1.182
   2,3-Bis(3-hydroxytetradecanoyl)-beta-D-glucosaminyl 1-phosphate + UDP-2,3-bis(3-hydroxytetradecanoyl)glucosamine => H+ + Lipid A Disaccharide + UDP  (cytoplasm)
   Genes: ERR1204048.contigs.RAST.CDS.3202

29. Tetraacyldisaccharide 4kinase, EC 2.7.1.130
   ATP + Lipid A Disaccharide => ADP + H+ + 2,3,23-Tetrakis(beta-hydroxymyristoyl)-D-glucosaminyl-1,6-beta-D-glucosamine 1,4-bisphosphate  (cytoplasm)
   Genes: ERR1204048.contigs.RAST.CDS.1551

30. UDP-sugar hydrolase, EC 3.6.1.45
   H2O + UDP-2,3-bis(3-hydroxytetradecanoyl)glucosamine => 2 H+ + 2,3-Bis(3-hydroxytetradecanoyl)-beta-D-glucosaminyl 1-phosphate + UMP  (cytoplasm)
   Genes: ERR1204048.contigs.RAST.CDS.3156

Genes: ERR1204048.contigs.RAST.CDS.3103, ERR1204048.contigs.RAST.CDS.3566, ERR1204048.contigs.RAST.CDS.1280, ERR1204048.contigs.RAST.CDS.3197, ERR1204048.contigs.RAST.CDS.1973, ERR1204048.contigs.RAST.CDS.2606, ERR1204048.contigs.RAST.CDS.248, ERR1204048.contigs.RAST.CDS.3202, ERR1204048.contigs.RAST.CDS.1162, ERR1204048.contigs.RAST.CDS.1834, ERR1204048.contigs.RAST.CDS.4730, ERR1204048.contigs.RAST.CDS.1551, ERR1204048.contigs.RAST.CDS.287, ERR1204048.contigs.RAST.CDS.3156